Galactose metabolism - Lancefieldella parvula
KEGG pathway apv00052
Organism: Lancefieldella parvula (Prokaryotes > Bacteria > Actinomycetota > Lancefieldella)
Genes are placed on KEGG's reference pathway by orthology. The organism may not use every step.
Class: Metabolism > Carbohydrate metabolism

Galactose degradation, Leloir pathway, galactose => alpha-D-glucose-1P (module M00632, complete in this genome):
Step 1: D-Galactose <=> alpha-D-Galactose (R10619, EC 5.1.3.3). Catalysed by aldose 1-epimerase: Apar_0818.
Step 2: alpha-D-Galactose => alpha-D-Galactose 1-phosphate. ATP + alpha-D-Galactose <=> ADP + alpha-D-Galactose 1-phosphate (R01092, EC 2.7.1.6). Catalysed by galactokinase: Apar_0819.
Step 3: alpha-D-Galactose 1-phosphate + UDP-glucose <=> UDP-alpha-D-galactose + D-Glucose 1-phosphate. UDP-glucose + alpha-D-Galactose 1-phosphate <=> D-Glucose 1-phosphate + UDP-alpha-D-galactose (R00955, EC 2.7.7.12). Catalysed by UDPglucose--hexose-1-phosphate uridylyltransferase: Apar_0820.
Step 4: UDP-alpha-D-galactose <=> UDP-glucose. UDP-glucose <=> UDP-alpha-D-galactose (R00291, EC 5.1.3.2). Catalysed by UDP-glucose 4-epimerase: Apar_0346.

Further reactions:
UDP-alpha-D-galactose <=> UDP-alpha-D-galactofuranose (R00505, EC 5.4.99.9). Catalysed by UDP-galactopyranose mutase: Apar_0647.
D-Tagatose 6-phosphate <=> D-Tagatose 1,6-bisphosphate. D-Tagatose 6-phosphate + ATP <=> D-Tagatose 1,6-bisphosphate + ADP (R03236, EC 2.7.1.11, 2.7.1.144). Catalysed by tagatose 6-phosphate kinase: Apar_1069; ATP-dependent phosphofructokinase / diphosphate-dependent phosphofructokinase: Apar_0356, Apar_0357.
D-Tagatose 1,6-bisphosphate <=> Glycerone phosphate + D-Glyceraldehyde 3-phosphate (R01069, EC 4.1.2.40). Catalysed by tagatose 1,6-diphosphate aldolase GatY/KbaY: Apar_1070.
Galactitol => Galactitol 1-phosphate. Galactitol + Protein N(pi)-phospho-L-histidine <=> Galactitol 1-phosphate + Protein histidine (R05570, EC 2.7.1.200). Catalysed by galactitol PTS system EIIA component: Apar_0154; galactitol PTS system EIIB component: Apar_0151; galactitol PTS system EIIC component: Apar_0152.
Lactose => alpha-D-Glucose + D-Galactose. Lactose + H2O <=> alpha-D-Glucose + D-Galactose (R01678, EC 3.2.1.23). Catalysed by beta-galactosidase: Apar_0102.
alpha-D-Glucose <=> alpha-D-Glucose 6-phosphate. ATP + alpha-D-Glucose <=> ADP + alpha-D-Glucose 6-phosphate (R01786, EC 2.7.1.2). Catalysed by glucokinase: Apar_0320, Apar_0928.
Galactan => D-Galactose. Galactan + H2O <=> D-Galactose + Galactan (R01105, EC 3.2.1.23). Catalysed by beta-galactosidase: Apar_0102.
D-Glucose 1-phosphate <=> UDP-glucose. UTP + D-Glucose 1-phosphate <=> Diphosphate + UDP-glucose (R00289, EC 2.7.7.9). Catalysed by UTP--glucose-1-phosphate uridylyltransferase: Apar_1293.
D-Glucose 1-phosphate <=> alpha-D-Glucose 6-phosphate (R00959, EC 5.4.2.2). Catalysed by phosphoglucomutase: Apar_1013.
N-Acetyl-D-galactosamine => N-Acetyl-D-galactosamine 6-phosphate. N-Acetyl-D-galactosamine + Protein N(pi)-phospho-L-histidine <=> N-Acetyl-D-galactosamine 6-phosphate + Protein histidine (R08366, EC 2.7.1.-). Catalysed by N-acetylgalactosamine PTS system EIIA component: Apar_1317, Apar_1068; N-acetylgalactosamine PTS system EIIB component: Apar_1066; N-acetylgalactosamine PTS system EIIC component: Apar_1065; N-acetylgalactosamine PTS system EIID component: Apar_1064.
D-Galactosamine 6-phosphate => D-Tagatose 6-phosphate. D-Galactosamine 6-phosphate + H2O <=> D-Tagatose 6-phosphate + Ammonia (R08365, EC 3.5.99.-). Catalysed by D-galactosamine 6-phosphate deaminase/isomerase: Apar_1062.
D-Galactosamine => D-Galactosamine 6-phosphate. D-Galactosamine + Protein N(pi)-phospho-L-histidine <=> D-Galactosamine 6-phosphate + Protein histidine (R08367, EC 2.7.1.-). Catalysed by N-acetylgalactosamine PTS system EIIA component: Apar_1317, Apar_1068.

Modules complete in this genome:
Galactose degradation, Leloir pathway, galactose => alpha-D-glucose-1P (M00632)
UDP-Gal biosynthesis, Gal => UDP-Gal (M00554)
UDP-Galf biosynthesis, UDP-Glc => UDP-Galf (M01004)
